N(7)-methylguanine-tRNA biosynthesis in Devosia epidermidihirudinis

Class: tRNA modification. Proteins placed by automatic annotation (unreviewed entries).

Member: tRNA (guanine(46)-N(7))-methyltransferase (EC 2.1.1.33). Genes: trmB (WH87_09190, A0A0F5QBD4)
  guanosine(46) in tRNA + S-adenosyl-L-methionine = N(7)-methylguanosine(46) in tRNA + S-adenosyl-L-homocysteine [RHEA:42708]
